Fatty acid degradation - Rossellomorea marisflavi
KEGG pathway rmf00071
Organism: Rossellomorea marisflavi (Prokaryotes > Bacteria > Bacilli > Rossellomorea)
Projected from a reference pathway through KEGG orthologs, so not all of it need apply to this organism.
Class: Metabolism > Lipid metabolism

[beta-Oxidation (module M00087, partly present)]
1) Palmitoyl-CoA => trans-Hexadec-2-enoyl-CoA. Reaction R01279. No gene is listed for this step.
2) trans-Hexadec-2-enoyl-CoA <=> (S)-3-Hydroxyhexadecanoyl-CoA. (S)-3-Hydroxyhexadecanoyl-CoA <=> trans-Hexadec-2-enoyl-CoA + H2O (R04738, EC 4.2.1.17). Catalysed by enoyl-CoA hydratase: D5E69_02510; enoyl-CoA hydratase: D5E69_16070.
3) (S)-3-Hydroxyhexadecanoyl-CoA <=> 3-Oxopalmitoyl-CoA. (S)-3-Hydroxyhexadecanoyl-CoA + NAD+ <=> 3-Oxopalmitoyl-CoA + NADH + H+ (R04737, EC 1.1.1.35). Catalysed by 3-hydroxyacyl-CoA dehydrogenase: D5E69_17825.
4) 3-Oxopalmitoyl-CoA <=> Tetradecanoyl-CoA + Acetyl-CoA. Tetradecanoyl-CoA + Acetyl-CoA <=> CoA + 3-Oxopalmitoyl-CoA (R03991, EC 2.3.1.16). Catalysed by acetyl-CoA acyltransferase: D5E69_08860, D5E69_17820.
5) Tetradecanoyl-CoA => trans-Tetradec-2-enoyl-CoA. Reaction R03990. No gene is listed for this step.
6) trans-Tetradec-2-enoyl-CoA <=> (S)-3-Hydroxytetradecanoyl-CoA. (S)-3-Hydroxytetradecanoyl-CoA <=> trans-Tetradec-2-enoyl-CoA + H2O (R04740, EC 4.2.1.17). Catalysed by enoyl-CoA hydratase: D5E69_02510; enoyl-CoA hydratase: D5E69_16070.
7) (S)-3-Hydroxytetradecanoyl-CoA <=> 3-Oxotetradecanoyl-CoA. (S)-3-Hydroxytetradecanoyl-CoA + NAD+ <=> 3-Oxotetradecanoyl-CoA + NADH (R04739, EC 1.1.1.35). Catalysed by 3-hydroxyacyl-CoA dehydrogenase: D5E69_17825.
8) 3-Oxotetradecanoyl-CoA <=> Lauroyl-CoA + Acetyl-CoA. Lauroyl-CoA + Acetyl-CoA <=> CoA + 3-Oxotetradecanoyl-CoA (R03858, EC 2.3.1.16). Catalysed by acetyl-CoA acyltransferase: D5E69_08860, D5E69_17820.
9) Lauroyl-CoA => 2-trans-Dodecenoyl-CoA. Reaction R03857. No gene is listed for this step.
10) 2-trans-Dodecenoyl-CoA <=> (S)-3-Hydroxydodecanoyl-CoA. (S)-3-Hydroxydodecanoyl-CoA <=> 2-trans-Dodecenoyl-CoA + H2O (R04170, EC 4.2.1.17). Catalysed by enoyl-CoA hydratase: D5E69_02510; enoyl-CoA hydratase: D5E69_16070.
11) (S)-3-Hydroxydodecanoyl-CoA <=> 3-Oxododecanoyl-CoA. (S)-3-Hydroxydodecanoyl-CoA + NAD+ <=> 3-Oxododecanoyl-CoA + NADH + H+ (R04741, EC 1.1.1.35). Catalysed by 3-hydroxyacyl-CoA dehydrogenase: D5E69_17825.
12) 3-Oxododecanoyl-CoA <=> Decanoyl-CoA + Acetyl-CoA. Decanoyl-CoA + Acetyl-CoA <=> CoA + 3-Oxododecanoyl-CoA (R04742, EC 2.3.1.16). Catalysed by acetyl-CoA acyltransferase: D5E69_08860, D5E69_17820.
13) Decanoyl-CoA => trans-Dec-2-enoyl-CoA. Reaction R04754. No gene is listed for this step.
14) trans-Dec-2-enoyl-CoA <=> (S)-Hydroxydecanoyl-CoA. (S)-Hydroxydecanoyl-CoA <=> trans-Dec-2-enoyl-CoA + H2O (R04744, EC 4.2.1.17). Catalysed by enoyl-CoA hydratase: D5E69_02510; enoyl-CoA hydratase: D5E69_16070.
15) (S)-Hydroxydecanoyl-CoA <=> 3-Oxodecanoyl-CoA. (S)-Hydroxydecanoyl-CoA + NAD+ <=> 3-Oxodecanoyl-CoA + NADH + H+ (R04743, EC 1.1.1.35). Catalysed by 3-hydroxyacyl-CoA dehydrogenase: D5E69_17825.
16) 3-Oxodecanoyl-CoA <=> Octanoyl-CoA + Acetyl-CoA. Octanoyl-CoA + Acetyl-CoA <=> CoA + 3-Oxodecanoyl-CoA (R03778, EC 2.3.1.16). Catalysed by acetyl-CoA acyltransferase: D5E69_08860, D5E69_17820.
17) Octanoyl-CoA => trans-Oct-2-enoyl-CoA. Reaction R03777. No gene is listed for this step.
18) trans-Oct-2-enoyl-CoA <=> (S)-3-Hydroxyoctanoyl-CoA. (S)-3-Hydroxyoctanoyl-CoA <=> trans-Oct-2-enoyl-CoA + H2O (R04746, EC 4.2.1.17). Catalysed by enoyl-CoA hydratase: D5E69_02510; enoyl-CoA hydratase: D5E69_16070.
19) (S)-3-Hydroxyoctanoyl-CoA <=> 3-Oxooctanoyl-CoA. (S)-3-Hydroxyoctanoyl-CoA + NAD+ <=> 3-Oxooctanoyl-CoA + NADH + H+ (R04745, EC 1.1.1.35). Catalysed by 3-hydroxyacyl-CoA dehydrogenase: D5E69_17825.
20) 3-Oxooctanoyl-CoA <=> Hexanoyl-CoA + Acetyl-CoA. Hexanoyl-CoA + Acetyl-CoA <=> CoA + 3-Oxooctanoyl-CoA (R04747, EC 2.3.1.16). Catalysed by acetyl-CoA acyltransferase: D5E69_08860, D5E69_17820.
21) Hexanoyl-CoA => trans-Hex-2-enoyl-CoA. Hexanoyl-CoA + FAD <=> trans-Hex-2-enoyl-CoA + FADH2 (R04751, EC 1.3.8.1). Catalysed by butyryl-CoA dehydrogenase: D5E69_21140.
22) trans-Hex-2-enoyl-CoA <=> (S)-Hydroxyhexanoyl-CoA. (S)-Hydroxyhexanoyl-CoA <=> trans-Hex-2-enoyl-CoA + H2O (R04749, EC 4.2.1.17). Catalysed by enoyl-CoA hydratase: D5E69_02510.
23) (S)-Hydroxyhexanoyl-CoA <=> 3-Oxohexanoyl-CoA. (S)-Hydroxyhexanoyl-CoA + NAD+ <=> 3-Oxohexanoyl-CoA + NADH + H+ (R04748, EC 1.1.1.35). Catalysed by 3-hydroxyacyl-CoA dehydrogenase: D5E69_17825.
24) 3-Oxohexanoyl-CoA <=> Butanoyl-CoA + Acetyl-CoA. Acetyl-CoA + Butanoyl-CoA <=> CoA + 3-Oxohexanoyl-CoA (R01177, EC 2.3.1.16, 2.3.1.9). Catalysed by acetyl-CoA C-acetyltransferase: D5E69_13905, D5E69_21155, D5E69_22090; acetyl-CoA acyltransferase: D5E69_08860, D5E69_17820.
25) Butanoyl-CoA => Crotonoyl-CoA. Butanoyl-CoA + FAD <=> FADH2 + Crotonoyl-CoA (R01175, EC 1.3.8.1). Catalysed by butyryl-CoA dehydrogenase: D5E69_21140.
26) Crotonoyl-CoA <=> (S)-3-Hydroxybutanoyl-CoA. (S)-3-Hydroxybutanoyl-CoA <=> Crotonoyl-CoA + H2O (R03026, EC 4.2.1.17). Catalysed by enoyl-CoA hydratase: D5E69_02510; enoyl-CoA hydratase: D5E69_16070.
27) (S)-3-Hydroxybutanoyl-CoA <=> Acetoacetyl-CoA. (S)-3-Hydroxybutanoyl-CoA + NAD+ <=> Acetoacetyl-CoA + NADH + H+ (R01975, EC 1.1.1.35). Catalysed by 3-hydroxyacyl-CoA dehydrogenase: D5E69_17825.
28) Acetoacetyl-CoA <=> Acetyl-CoA. 2 Acetyl-CoA <=> CoA + Acetoacetyl-CoA (R00238, EC 2.3.1.16, 2.3.1.9). Catalysed by acetyl-CoA C-acetyltransferase: D5E69_13905, D5E69_21155, D5E69_22090; acetyl-CoA acyltransferase: D5E69_08860, D5E69_17820.

[Further reactions]
  Hexadecanoic acid <=> Palmitoyl-CoA. ATP + Hexadecanoic acid + CoA <=> AMP + Palmitoyl-CoA + Diphosphate (R01280, EC 6.2.1.3). Catalysed by long-chain-fatty-acid---CoA ligase: D5E69_08275, D5E69_16080.
  Primary alcohol <=> Aldehyde. Primary alcohol + NAD+ <=> Aldehyde + NADH + H+ (R00623, EC 1.1.1.1). Catalysed by alcohol dehydrogenase: D5E69_05965; S-(hydroxymethyl)glutathione dehydrogenase / alcohol dehydrogenase: D5E69_10885.
  Aldehyde <=> Fatty acid. Aldehyde + NAD+ + H2O <=> Fatty acid + NADH + H+ (R00631, EC 1.2.1.3). Catalysed by aldehyde dehydrogenase (NAD+): D5E69_02520, D5E69_05900, D5E69_17365.
  Fatty acid => alpha-Hydroxy fatty acid. [Reduced NADPH---hemoprotein reductase] + Fatty acid + Oxygen <=> alpha-Hydroxy fatty acid + [Oxidized NADPH---hemoprotein reductase] + H2O (R04121, EC 1.14.14.1). Catalysed by cytochrome P450 / NADPH-cytochrome P450 reductase: D5E69_06815.

[Modules complete in this genome]
  beta-Oxidation, acyl-CoA synthesis (M00086)
